Organism: Alkalihalobacillus trypoxylicola. Proteins placed by automatic annotation (unreviewed entries).

Other members. Genes: AZF04_10650 (A0A161P8G7)

Pathway: L-arabinan degradation (glycan metabolism) in Alkalihalobacillus trypoxylicola.
